UDP-alpha-D-glucuronate biosynthesis in Planctomicrobium piriforme

Class: Nucleotide-sugar biosynthesis. Proteins placed by automatic annotation (unreviewed entries).

Sub-pathway: UDP-alpha-D-glucuronate from UDP-alpha-D-glucose
Step 1 of 1: UDP-glucose 6-dehydrogenase (EC 1.1.1.22). Genes: SAMN05421753_103191 (A0A1I3DDD7)
  UDP-alpha-D-glucose + 2 NAD(+) + H2O = UDP-alpha-D-glucuronate + 2 NADH + 3 H(+) [RHEA:23596]
